MADCAM1
Organism: Sus scrofa

Receptors in cell-cell communication lists:
- CD44: listed by ConnectomeDB2025; inferred from the human pair; PMID 2474557
- ITGA4: listed by ConnectomeDB2025; inferred from the human pair; PMID 29789438, 9233649, 9873398
- ITGB7: listed by ConnectomeDB2025; inferred from the human pair; PMID 29789438, 9233649